A KEGG organism pathway
Organism: Candidatus Moanibacter tarae (Prokaryotes > Bacteria > Verrucomicrobiota > Moanibacter)
The steps and any description are KEGG's general ones. This genome's genes are matched to them by orthology.

Reaction sequence 1 (genes listed for only part of it)
Step 1: D-Glucose 1-phosphate => UDP-glucose. UTP + D-Glucose 1-phosphate <=> Diphosphate + UDP-glucose (R00289, EC 2.7.7.9). Catalysed by UTP--glucose-1-phosphate uridylyltransferase: gtaB (DF168_01772).
Step 2: UDP-glucose => Amylose. Reaction R00292. No gene is listed for this step.
Step 3: From the substrate of step 1: D-Glucose 1-phosphate => ADP-glucose. ATP + D-Glucose 1-phosphate <=> Diphosphate + ADP-glucose (R00948, EC 2.7.7.27). Catalysed by glucose-1-phosphate adenylyltransferase: glgC (DF168_02082).
Step 4: ADP-glucose => Amylose. ADP-glucose + Amylose <=> ADP + Amylose (R02421, EC 2.4.1.21). Catalysed by starch synthase: glgA (DF168_01010).
Step 5: Amylose => Starch. Reaction R02110. No gene is listed for this step.

Further reactions
D-Glucose 1-phosphate <=> D-Glucose 6-phosphate (R08639, EC 5.4.2.2). Catalysed by phosphoglucomutase: pgcA (DF168_02156).
D-Glucose => D-Glucose 6-phosphate. ATP + D-Glucose <=> ADP + D-Glucose 6-phosphate (R00299, EC 2.7.1.2). Catalysed by glucokinase: glkA (DF168_00305).
D-Glucose 6-phosphate <=> D-Fructose 6-phosphate (R00771, EC 5.3.1.9). Catalysed by glucose-6-phosphate isomerase: pgi (DF168_01714); glucose-6-phosphate isomerase, archaeal: pgiA (DF168_02228).
Sucrose => D-Glucose + D-Fructose. Sucrose + H2O <=> D-Fructose + D-Glucose (R00801, EC 3.2.1.26). Catalysed by beta-fructofuranosidase: sacC_1 (DF168_00019), sacC_2 (DF168_00248), bfrA_1 (DF168_00477), sacA_1 (DF168_00680), sacA_2 (DF168_01730), sacA_3 (DF168_01751), bfrA_2 (DF168_01846).
D-Fructose => D-Fructose 6-phosphate. ATP + D-Fructose <=> ADP + D-Fructose 6-phosphate (R00760, EC 2.7.1.4). Catalysed by fructokinase: pfkB (DF168_01848).
Sucrose 6-phosphate => D-Fructose + D-Glucose 6-phosphate. Sucrose 6-phosphate + H2O <=> D-Fructose + D-Glucose 6-phosphate (R03921, EC 3.2.1.26). Catalysed by beta-fructofuranosidase: sacC_1, sacC_2, bfrA_1, sacA_1, sacA_2, sacA_3, bfrA_2.

This pathway is Starch and sucrose metabolism - Candidatus Moanibacter tarae.
KEGG pathway mtar00500
Class: Metabolism > Carbohydrate metabolism
